Fatty acids biosynthesis in Dehalogenimonas etheniformans GP

Genome GCF_014672715.2 (Chloroflexota); 9 of 15 orthologous groups present.

- AccB, Biotin carboxyl carrier protein (COG0511): HX448_RS06165 (WP_102330126.1, 673 aa)
- FabD, Malonyl CoA-acyl carrier protein transacylase (COG0331; EC 2.3.1.39): HX448_RS06615 (WP_102330050.1, 310 aa)
- FabG, 3-oxoacyl-[acyl-carrier-protein] reductase (COG1028; EC 1.1.1.100): HX448_RS06620 (WP_102330533.1, 247 aa), HX448_RS06690 (WP_102330037.1, 279 aa), HX448_RS08165 (WP_102331781.1, 264 aa)
- FabB, 3-oxoacyl-[acyl-carrier-protein] synthase (COG0304; EC 2.3.1.41): HX448_RS05425 (WP_102330260.1, 420 aa)
- PaaJ, Acetyl-CoA acetyltransferase (COG0183; EC 2.3.1.9): HX448_RS10210 (WP_102330918.1, 392 aa)
- FadB, 3-hydroxyacyl-CoA dehydrogenase (COG1250; EC 1.1.1.35): HX448_RS07660 (WP_102331682.1, 284 aa)
- CaiD, Enoyl-CoA hydratase/carnithine racemase (COG1024; EC 4.2.1.17;EC 4.2.1.149): HX448_RS07655 (WP_102331681.1, 253 aa)
- CaiA, Acyl-CoA dehydrogenase (COG1960; EC 1.3.99.-): HX448_RS02865 (WP_102330665.1, 382 aa)
- AcpP, Acyl carrier protein (COG0236): HX448_RS06630 (WP_102330048.1, 86 aa)
Not found in this genome: AccA (COG0825), AccC (COG0439), AccD (COG0777), FabH (COG0332), FabA (COG0764), FabI (COG0623)
